Protein lipoylation via exogenous pathway in Exophiala spinifera

Class: Protein modification. Proteins placed by automatic annotation (unreviewed entries).

Other members. Genes: PV08_02872 (A0A0D2C4S7)
